Organism: Boechera stricta
Source: PlantRegMap
Method: promoter motif matches that lie in conserved elements or pass the FunTFBS conservation filter

Targets with a functional binding site (FunTFBS) (60):
Bostr.0556s0083, Bostr.0556s0205, Bostr.0556s0586, Bostr.0568s0112, Bostr.0568s0307, Bostr.0568s0495, Bostr.0597s0026, Bostr.0597s0030, Bostr.0597s0067, Bostr.10040s0200, Bostr.10273s0252, Bostr.11568s0035, Bostr.12659s0178, Bostr.13158s0156, Bostr.13671s0396, Bostr.15774s0081, Bostr.18351s0284, Bostr.19046s0020, Bostr.19424s0746, Bostr.19427s0015, Bostr.20129s0156, Bostr.20129s0333, Bostr.2021s0074, Bostr.22252s0128, Bostr.22252s0262,
Bostr.23794s0214, Bostr.23794s0589, Bostr.25219s0512, Bostr.25219s0565, Bostr.25463s0421, Bostr.25993s0087, Bostr.25993s0514, Bostr.25993s0528, Bostr.26675s0279, Bostr.26833s0102, Bostr.26833s0389, Bostr.26833s0937, Bostr.26959s0094, Bostr.26959s0277, Bostr.29827s0179, Bostr.29827s0181, Bostr.2983s0146, Bostr.30275s0225, Bostr.30275s0311, Bostr.3148s0051, Bostr.3148s0198, Bostr.3640s0021, Bostr.3640s0051, Bostr.5022s0064, Bostr.5325s0068,
Bostr.5763s0069, Bostr.6251s0022, Bostr.7867s0319, Bostr.7867s0648, Bostr.7867s0919, Bostr.7867s1193, Bostr.7867s1355, Bostr.7903s0053, Bostr.9345s0047, Bostr.9638s0097

Targets with a motif in a conserved element (50):
Bostr.13671s0414, Bostr.7128s0417, Bostr.25219s0310, Bostr.25463s0408, Bostr.26527s0467, Bostr.25219s0311, Bostr.3877s0008, Bostr.10689s0041, Bostr.7867s0977, Bostr.6864s0105, Bostr.10273s0379, Bostr.20505s0079, Bostr.6864s0248, Bostr.19424s0694, Bostr.23794s0763, Bostr.0556s0455, Bostr.2570s0090, Bostr.7867s0150, Bostr.3359s0088, Bostr.19424s0569, Bostr.13129s0304, Bostr.25219s0095, Bostr.25542s0068, Bostr.13175s0089, Bostr.26833s0179,
Bostr.26833s0270, Bostr.2902s0094, Bostr.18473s0106, Bostr.11793s0012, Bostr.7867s1038, Bostr.23794s0117, Bostr.11568s0042, Bostr.27895s0038, Bostr.18351s0285, Bostr.25219s0094, Bostr.20129s0097, Bostr.23794s0222, Bostr.18473s0340, Bostr.22252s0075, Bostr.6864s0236, Bostr.19046s0028, Bostr.18351s0404, Bostr.6251s0156, Bostr.19424s0830, Bostr.13083s0065, Bostr.2983s0102, Bostr.19424s0191, Bostr.26675s0197, Bostr.23794s0027, Bostr.27991s0034

Regulon: Bostr.2618s0066 targets
